Pathway: Glutathione metabolism - Guyparkeria sp. TX1
KEGG pathway guy00480
Organism: Guyparkeria sp. TX1
Genes are placed on KEGG's reference pathway by orthology. The organism may not use every step.
Only part of this genome's gene assignments is listed here.
Class: Metabolism > Metabolism of other amino acids

Reactions
  L-Glutamate => gamma-L-Glutamyl-L-cysteine. ATP + L-Glutamate + L-Cysteine <=> ADP + Orthophosphate + gamma-L-Glutamyl-L-cysteine (R00894, EC 6.3.2.2). Catalysed by glutamate---cysteine ligase: gshA (VWP12_03440).
  NADP+ => NADPH. 6-Phospho-D-gluconate + NADP+ <=> D-Ribulose 5-phosphate + CO2 + NADPH + H+ (R01528, EC 1.1.1.44). Catalysed by 6-phosphogluconate dehydrogenase: gnd (VWP12_08560).
